EMBL GEMs Marinospirillum celere DSM 18438: Glycine and Serine Metabolism
Organism: Marinospirillum celere DSM 18438
9 reactions and 12 genes.
The model file names no subsystems; reactions are grouped by the subsystem or pathway that their identifiers have in BiGG, VMH, KEGG or MetaCyc, so a group may be only a fragment of its pathway.

- NADP+ + D-Serine ⇌ 2-Aminomalonate semialdehyde + H+ + NADPH in the cytosol. D-serine dehydrogenase, encoded by WP_091964804.1.
- NADP+ + L-Serine ⇌ 2-Aminomalonate semialdehyde + H+ + NADPH in the cytosol. L-serine dehydrogenase (EC 1.1.1.276), encoded by WP_091963371.1 or WP_091964804.1.
- ATP + (R)-Glycerate → D-Glycerate 2-phosphate + ADP + H+ in the cytosol. Glycerate kinase (EC 2.7.1.31), encoded by WP_091961195.1.
- 3-Phospho-D-glycerate + NAD+ → 3-Phosphohydroxypyruvate + H+ + NADH in the cytosol. Phosphoglycerate dehydrogenase (EC 1.1.1.95), encoded by WP_091958494.1 or WP_091964937.1.
- 3-Phosphohydroxypyruvate + L-Glutamate → 2-Oxoglutarate + O-Phospho-L-serine in the cytosol. Phosphoserine transaminase (EC 2.6.1.52), encoded by WP_091957540.1.
- H2O + O-Phospho-L-serine → Phosphate + L-Serine in the cytosol. Phosphoserine phosphatase (L-serine) (EC 3.1.3.3), encoded by WP_091960337.1 or WP_091960431.1 or WP_091964274.1.
- L-Serine + 5,6,7,8-Tetrahydrofolate ⇌ Glycine + H2O + 5,10-Methylenetetrahydrofolate in the cytosol. Glycine hydroxymethyltransferase, reversible (EC 2.1.2.1), encoded by WP_091962388.1.
- L-Serine → Ammonium + Pyruvate in the cytosol. L-serine deaminase (EC 4.3.1.19), encoded by WP_091958492.1 or WP_091964747.1.
- NAD+ + L-Threonine → L-2-Amino-3-oxobutanoate + H+ + NADH in the cytosol. L-threonine dehydrogenase (EC 1.1.1.103), no gene assigned.